Organism: Asparagus officinalis

Inferred computationally, by protein orthology, from the curated rice pathway; names of forms and residue numbers follow that pathway's proteins.

Steps in order:

1. glutamate-1-semialdehyde 2,1-aminomutase
Inputs: glutamate-1-semialdehyde
Outputs: 5-amino-levulinate
Takes place in: plastid stroma
Enzyme or catalyst: LOC109837336, glutamate-1-semialdehyde 2,1-aminomutase activity (EC 5.4.3.8)
Where:
  glutamate-1-semialdehyde = (S)-4-amino-5-oxopentanoic acid
  5-amino-levulinate = 5-ammoniolevulinate
Next: step 2

2. porphobilinogen synthase
Inputs: 2 5-amino-levulinate
Outputs: PBG + 2 H2O
Takes place in: plastid stroma
Enzyme or catalyst: A4U43_C01F5800, porphobilinogen synthase activity (EC 4.2.1.24)
Where:
  PBG = porphobilinogen(1-)
Next: step 3

3. hydroxymethylbilane synthase
Inputs: 4 PBG + H2O
Outputs: 4 NH3 + HMBL
Takes place in: plastid stroma
Enzyme or catalyst: LOC109844576, hydroxymethylbilane synthase activity (EC 2.5.1.61)
Where:
  HMBL = preuroporphyrinogen(8-)
Next: step 4

4. uroporphyrinogen-III synthase
Inputs: HMBL
Outputs: H2O + uroporphyrinogen-III
Takes place in: plastid stroma
Enzyme or catalyst: A4U43_C07F26450, uroporphyrinogen-III synthase activity (EC 4.2.1.75)

Members (4): A4U43_C01F5800, A4U43_C07F26450, LOC109837336, LOC109844576

Pathway: Tetrapyrrole biosynthesis I
Plant Reactome R-AOF-4827054; GO: tetrapyrrole biosynthetic process (GO:0033014)

Part of: Cofactor biosyntheses